Pathway: Carotenoid biosynthesis - Caldalkalibacillus thermarum
KEGG pathway cthu00906
Organism: Caldalkalibacillus thermarum (Prokaryotes > Bacteria > Bacilli > Caldalkalibacillus)
The steps and any description are KEGG's general ones. This genome's genes are matched to them by orthology.
Only part of this genome's gene assignments is listed here.
Class: Metabolism > Metabolism of terpenoids and polyketides

Reactions
* 15-cis-Phytoene => 15,9'-dicis-Phytofluene. 15-cis-Phytoene + Plastoquinone <=> 15,9'-dicis-Phytofluene + Plastoquinol (R09653, EC 1.3.5.5). Catalysed by 15-cis-phytoene desaturase: HUR95_10720.
* 15,9'-dicis-Phytofluene => 9,15,9'-tricis-zeta-Carotene. 15,9'-dicis-Phytofluene + Plastoquinone <=> 9,15,9'-tricis-zeta-Carotene + Plastoquinol (R09654, EC 1.3.5.5). Catalysed by 15-cis-phytoene desaturase: HUR95_10720.
* all-trans-Phytofluene => all-trans-zeta-Carotene. all-trans-Phytofluene + Acceptor <=> all-trans-zeta-Carotene + Reduced acceptor (R04787, EC 1.3.5.5). Catalysed by 15-cis-phytoene desaturase: HUR95_10720.
* 15-cis-Phytoene => all-trans-Phytofluene. all-trans-Phytoene + Acceptor <=> all-trans-Phytofluene + Reduced acceptor (R04786, EC 1.3.5.5). Catalysed by 15-cis-phytoene desaturase: HUR95_10720.
